Pathway: Glycosylphosphatidylinositol (GPI)-anchor biosynthesis - Auricularia subglabra
KEGG pathway adl00563
Organism: Auricularia subglabra (Eukaryotes > Fungi > Basidiomycetes > Agaricomycetes)
The steps and any description are KEGG's general ones. This genome's genes are matched to them by orthology.
Class: Metabolism > Glycan biosynthesis and metabolism

GPI-anchor remodeling (module M00983, partly present):
Step 1: C22970 => C22971. C22970 + H2O <=> C22971 + Hexadecanoic acid (R13398, EC 3.-.-.-). Catalysed by GPI inositol-deacylase: AURDEDRAFT_133250.
Step 2: C22971 => C22963. C22971 + H2O <=> C22963 + Ethanolamine phosphate (R13399, EC 3.1.-.-). Catalysed by ethanolamine phosphate phosphodiesterase: AURDEDRAFT_154879.
Step 3: C22963 => C22964. C22963 + H2O <=> C22964 + Unsaturated fatty acid (R13394, EC 3.1.1.-). Catalysed by post-GPI attachment to proteins factor 3: AURDEDRAFT_80793.
Step 4: C22964 => C22965. Reaction R13396. No gene is listed for this step.

Further reactions:
  1-Phosphatidyl-D-myo-inositol => (GlcNAc)1 (Ino-P)1. UDP-N-acetyl-D-glucosamine + 1-Phosphatidyl-D-myo-inositol <=> UDP + G00143 (R05916, EC 2.4.1.198). Catalysed by phosphatidylinositol N-acetylglucosaminyltransferase subunit A: AURDEDRAFT_141503; phosphatidylinositol N-acetylglucosaminyltransferase subunit P: AURDEDRAFT_57855; dolichol phosphate-mannose biosynthesis regulatory protein: AURDEDRAFT_38235.
  (GlcNAc)1 (Ino-P)1 => (GlcN)1 (Ino-P)1. G00143 + H2O <=> G00144 + Acetate (R05917, EC 3.5.1.89). Catalysed by N-acetylglucosaminylphosphatidylinositol deacetylase: AURDEDRAFT_71436.
  (GlcN)1 (Ino-P)1 => (GlcN)1 (Ino(acyl)-P)1. G00144 + Palmitoyl-CoA <=> G00145 + CoA (R05918, EC 2.3.-.-). Catalysed by glucosaminylphosphatidylinositol acyltransferase: AURDEDRAFT_82794.
  (GlcN)1 (Ino(acyl)-P)1 => (GlcN)1 (Ino(acyl)-P)1 (Man)1. Dolichyl phosphate D-mannose + G00145 <=> Dolichyl phosphate + G00146 (R05919, EC 2.4.1.-). Catalysed by GPI mannosyltransferase 1 subunit M: AURDEDRAFT_89746.
  (GlcN)1 (Ino(acyl)-P)1 (Man)1 <=> (GlcN)1 (Ino(acyl)-P)1 (Man)2. G00146 + Dolichyl phosphate D-mannose <=> G13128 + Dolichyl phosphate (R12350, EC 2.4.1.-). Catalysed by GPI mannosyltransferase 2: AURDEDRAFT_55366.
  (GlcN)1 (Ino(acyl)-P)1 (Man)3 (EtN)1 (P)1 => (GlcN)1 (Ino(acyl)-P)1 (Man)3 (EtN)2 (P)2. Phosphatidylethanolamine + G00149 <=> 1,2-Diacyl-sn-glycerol + G13044 (R08107, EC 2.7.-.-). Catalysed by GPI ethanolamine phosphate transferase 2/3 subunit F: AURDEDRAFT_181396; GPI ethanolamine phosphate transferase 3 subunit O: AURDEDRAFT_170654, AURDEDRAFT_187064.
  (GlcN)1 (Ino(acyl)-P)1 (Man)3 (EtN)2 (P)2 => (GlcN)1 (Ino(acyl)-P)1 (Man)3 (EtN)3 (P)3. Phosphatidylethanolamine + G13044 <=> 1,2-Diacyl-sn-glycerol + G13152 (R12702, EC 2.7.-.-). Catalysed by GPI ethanolamine phosphate transferase 2/3 subunit F: AURDEDRAFT_181396.
  (GlcN)1 (Ino(acyl)-P)1 (Man)4 (EtN)1 (P)1 + Phosphatidylethanolamine => (GlcN)1 (Ino(acyl)-P)1 (Man)4 (EtN)2 (P)2. Phosphatidylethanolamine + G00140 <=> 1,2-Diacyl-sn-glycerol + G00141 (R05923, EC 2.7.-.-). Catalysed by GPI ethanolamine phosphate transferase 2/3 subunit F: AURDEDRAFT_181396; GPI ethanolamine phosphate transferase 3 subunit O: AURDEDRAFT_170654, AURDEDRAFT_187064.
  (GlcN)1 (Ino(acyl)-P)1 (Man)4 (EtN)2 (P)2 + Phosphatidylethanolamine => (GlcN)1 (Ino(acyl)-P)1 (Man)4 (EtN)3 (P)3. Phosphatidylethanolamine + G00141 <=> 1,2-Diacyl-sn-glycerol + G00151 (R05924, EC 2.7.-.-). Catalysed by GPI ethanolamine phosphate transferase 2/3 subunit F: AURDEDRAFT_181396.
  C22972 => Hexadecanoic acid + C22966. C22972 + H2O <=> C22966 + Hexadecanoic acid (R12687, EC 3.-.-.-). Catalysed by GPI inositol-deacylase: AURDEDRAFT_133250.
  C22966 => C22967. C22966 + H2O <=> C22967 + Unsaturated fatty acid (R13395, EC 3.1.1.-). Catalysed by post-GPI attachment to proteins factor 3: AURDEDRAFT_80793.

Other genes on the map:
  AURDEDRAFT_110137: Gaa1-domain-containing protein [K05289]
  AURDEDRAFT_179678: Gaa1-domain-containing protein [K05289]
  AURDEDRAFT_112348: hypothetical protein [K05290]
  AURDEDRAFT_58783: hypothetical protein [K05290]
  AURDEDRAFT_116108: hypothetical protein [K05291]
  AURDEDRAFT_116782: Gpi16 subunit, GPI transamidase component [K05292]
  AURDEDRAFT_173463: hypothetical protein [K05292]
  AURDEDRAFT_90994: Gpi16 subunit, GPI transamidase component [K05292]
  AURDEDRAFT_142632: cell division cycle protein 91 [K05293]
